Erythritol degradation in Neokomagataea tanensis

Class: Carbohydrate metabolism. Proteins placed by automatic annotation (unreviewed entries).

Member: L-erythrulose-1-phosphate isomerase (EC 5.3.1.33). Genes: tpiA (D5366_10720, A0A4Y6V652)
  L-erythrulose 1-phosphate = D-erythrulose 4-phosphate [RHEA:49588]
